Organism: Succiniclasticum ruminis DSM 9236. Proteins placed by automatic annotation (unreviewed entries).

Sub-pathway: GMP from XMP (L-Gln route)
Step 1 of 1: GMP synthase (glutamine-hydrolyzing) (EC 6.3.5.2). Genes: guaA (SAMN05216245_10747, A0A1I2AW72)
  XMP + L-glutamine + ATP + H2O = GMP + L-glutamate + AMP + diphosphate + 2 H(+) [RHEA:11680]

Not placed at a step:
Other members. Genes: SAMN05216245_10332 (A0A1I1YWG7)

Pathway: GMP biosynthesis (purine metabolism) in Succiniclasticum ruminis DSM 9236.
